2-deoxy-D-ribose 1-phosphate degradation in Ferrimonas aestuarii

Class: Carbohydrate degradation. Proteins placed by automatic annotation (unreviewed entries).

Sub-pathway: D-glyceraldehyde 3-phosphate and acetaldehyde from 2-deoxy-alpha-D-ribose 1-phosphate
Step 2 of 2: deoxyribose-phosphate aldolase (EC 4.1.2.4). Genes: deoC (FCL42_09385, A0A4U1BNS1)
  2-deoxy-D-ribose 5-phosphate = D-glyceraldehyde 3-phosphate + acetaldehyde [RHEA:12821]
